# Peroxisome - Roseiflexus castenholzii
KEGG pathway rca04146
Organism: Roseiflexus castenholzii (Prokaryotes > Bacteria > Chloroflexota > Roseiflexus)
Genes are placed on KEGG's reference pathway by orthology. The organism may not use every step.
Class: Cellular Processes > Transport and catabolism

Peroxisomes are essential organelles that play a key role in redox signalling and lipid homeostasis. They contribute to many crucial metabolic processes such as fatty acid oxidation, biosynthesis of ether lipids and free radical detoxification. The biogenesis of peroxisomes starts with the early peroxins PEX3, PEX16 and PEX19 and proceeds via several steps. The import of membrane proteins into peroxisomes needs PEX19 for recognition, targeting and insertion via docking at PEX3. Matrix proteins in the cytosol are recognized by peroxisomal targeting signals (PTS) and transported to the docking complex at the peroxisomal membrane. Peroxisomes' deficiencies lead to severe and often fatal inherited peroxisomal disorders (PD). PDs are usually classified in two groups. The first group is disorders of peroxisome biogenesis which include Zellweger syndrome, and the second group is single peroxisomal enzyme deficiencies.

Genes
- Rcas_0414: AMP-dependent synthetase and ligase [K01897; EC 6.2.1.3]
- Rcas_0545: AMP-dependent synthetase and ligase [K01897; EC 6.2.1.3]
- Rcas_0889: AMP-dependent synthetase and ligase [K01897; EC 6.2.1.3]
- Rcas_1775: AMP-dependent synthetase and ligase [K01897; EC 6.2.1.3]
- Rcas_1784: AMP-dependent synthetase and ligase [K01897; EC 6.2.1.3]
- Rcas_3335: AMP-dependent synthetase and ligase [K01897; EC 6.2.1.3]
- Rcas_1736: mevalonate kinase [K00869; EC 2.7.1.36]
- Rcas_1241: isocitrate dehydrogenase, NADP-dependent [K00031; EC 1.1.1.42]
- Rcas_0594: pyruvate carboxyltransferase [K01640; EC 4.1.3.4]
- Rcas_3515: pyruvate carboxyltransferase [K01640; EC 4.1.3.4]
- Rcas_3725: Superoxide dismutase [K04564; EC 1.15.1.1]
